Nutrient uptake > iron uptake > reduction-based strategy uptake > IRT-type Fe(II) uptake transporter
Arabidopsis thaliana, MapMan bin assignment (Mercator4 X4, Ensembl Plants 39)

Identifier: 25.4.2.2
Parent bin: Nutrient uptake > iron uptake > reduction-based strategy uptake

Genes assigned to this bin (2):
- IRT1 (iron-regulated transporter 1)
- IRT2 (iron regulated transporter 2)
